A KEGG organism pathway
Organism: Nostoc flagelliforme (Prokaryotes > Bacteria > Cyanobacteriota > Nostoc)
The steps and any description are KEGG's general ones. This genome's genes are matched to them by orthology.

[Reactions]
Urea => CO2. Urea + H2O <=> CO2 + 2 Ammonia (R00131, EC 3.5.1.5). Catalysed by urease subunit alpha: COO91_02346; urease subunit beta: COO91_02345; urease subunit gamma: COO91_02344.
Urea => Urea-1-carboxylate. ATP + Urea + HCO3- <=> ADP + Orthophosphate + Urea-1-carboxylate (R00774, EC 6.3.4.6). Catalysed by urea/guanidine carboxylase: COO91_01095.
Urea-1-carboxylate => CO2. Urea-1-carboxylate + H2O <=> 2 CO2 + 2 Ammonia (R00005, EC 3.5.1.54). Catalysed by allophanate hydrolase: COO91_01094.
Urea => HCO3-. Urea + 2 H2O <=> HCO3- + 2 Ammonia (R13420, EC 3.5.1.5). Catalysed by urease subunit alpha: COO91_02346; urease subunit beta: COO91_02345; urease subunit gamma: COO91_02344.
1-Carboxybiuret => Urea-1,3-dicarboxylate. 1-Carboxybiuret + H2O <=> Urea-1,3-dicarboxylate + Ammonia (R12333, EC 3.5.1.131). Catalysed by 1-carboxybiuret hydrolase: COO91_06135.
ATP + Guanidine + HCO3- <=> ADP + Orthophosphate + Carboxyguanidine (R13626, EC 6.3.4.26). Catalysed by urea/guanidine carboxylase: COO91_01095.

Name of this pathway: Atrazine degradation - Nostoc flagelliforme
KEGG pathway nfl00791
Class: Metabolism > Xenobiotics biodegradation and metabolism
